Organism: Mycolicibacterium chlorophenolicum. Proteins placed by automatic annotation (unreviewed entries).

Member: trehalose-phosphatase (EC 3.1.3.12). Genes: otsB_2 (MCHLDSM_00759, A0A0J6WMB4), otsB_1 (MCHLDSM_00419, A0A0J6WP84)
  alpha,alpha-trehalose 6-phosphate + H2O = alpha,alpha-trehalose + phosphate [RHEA:23420]
Other members. Genes: treZ (MCHLDSM_01883, A0A0J6W8M4)

Pathway: trehalose biosynthesis (glycan biosynthesis) in Mycolicibacterium chlorophenolicum.
